Organism: Carica papaya
Source: MapMan bin assignment (PLAZA 5.0)

Genes assigned to this bin (46):
Cpa.g.c44597, Cpa.g.sc10.113, Cpa.g.sc10.254, Cpa.g.sc101.15, Cpa.g.sc101.16, Cpa.g.sc12.251, Cpa.g.sc122.27, Cpa.g.sc127.4, Cpa.g.sc13.175, Cpa.g.sc13.250, Cpa.g.sc13.253, Cpa.g.sc131.83, Cpa.g.sc132.31, Cpa.g.sc14.126, Cpa.g.sc151.27, Cpa.g.sc151.29, Cpa.g.sc151.30, Cpa.g.sc16.148, Cpa.g.sc162.25, Cpa.g.sc18.194, Cpa.g.sc194.13, Cpa.g.sc2.277, Cpa.g.sc2304.1, Cpa.g.sc259.2, Cpa.g.sc27.16,
Cpa.g.sc27.18, Cpa.g.sc3.43, Cpa.g.sc33.29, Cpa.g.sc38.79, Cpa.g.sc44.71, Cpa.g.sc44.73, Cpa.g.sc44.74, Cpa.g.sc481.1, Cpa.g.sc49.94, Cpa.g.sc50.28, Cpa.g.sc50.29, Cpa.g.sc51.136, Cpa.g.sc55.155, Cpa.g.sc62.11, Cpa.g.sc62.63, Cpa.g.sc7.36, Cpa.g.sc70.47, Cpa.g.sc72.47, Cpa.g.sc8.85, Cpa.g.sc83.80, Cpa.g.sc89.42

MapMan bin: RNA biosynthesis > transcriptional regulation > AP2/ERF  transcription factor superfamily > transcription factor (ERF)
Identifier: 15.5.7.1
Parent bin: RNA biosynthesis > transcriptional regulation > AP2/ERF  transcription factor superfamily
